Organism: Granulicella tundricola MP5ACTX9. Proteins placed by automatic annotation (unreviewed entries).

Sub-pathway: chorismate from D-erythrose 4-phosphate and phosphoenolpyruvate
Step 2 of 7: 3-dehydroquinate synthase (EC 4.2.3.4). Genes: aroB (AciX9_1145, E8X3L7)
  7-phospho-2-dehydro-3-deoxy-D-arabino-heptonate = 3-dehydroquinate + phosphate [RHEA:21968]
Step 3 of 7: 3-dehydroquinate dehydratase (EC 4.2.1.10); shikimate dehydrogenase (NADP(+)) (EC 1.1.1.25). Genes: aroE (AciX9_2594, E8WWF5)
  3-dehydroquinate = 3-dehydroshikimate + H2O [RHEA:21096]
  shikimate + NADP(+) = 3-dehydroshikimate + NADPH + H(+) [RHEA:17737]
Step 5 of 7: shikimate kinase (EC 2.7.1.71). Genes: aroK (AciX9_1288, E8X586)
  shikimate + ATP = 3-phosphoshikimate + ADP + H(+) [RHEA:13121]
Step 6 of 7: 3-phosphoshikimate 1-carboxyvinyltransferase (EC 2.5.1.19). Genes: aroA (AciX9_2351, E8X4H8)
  3-phosphoshikimate + phosphoenolpyruvate = 5-O-(1-carboxyvinyl)-3-phosphoshikimate + phosphate [RHEA:21256]
Step 7 of 7: chorismate synthase (EC 4.2.3.5). Genes: aroC (AciX9_1133, E8X3K5)
  5-O-(1-carboxyvinyl)-3-phosphoshikimate = chorismate + phosphate [RHEA:21020]

Pathway: chorismate biosynthesis (metabolic intermediate biosynthesis) in Granulicella tundricola MP5ACTX9.
